Phosphatidylethanolamine biosynthesis in Herbidospora galbida

Class: Phospholipid metabolism. Proteins placed by automatic annotation (unreviewed entries).

Sub-pathway: phosphatidylethanolamine from CDP-diacylglycerol
Step 2 of 2: phosphatidylserine decarboxylase (EC 4.1.1.65). Genes: psd (FDA94_30855, A0A4U3M5F9)
  a 1,2-diacyl-sn-glycero-3-phospho-L-serine + H(+) = a 1,2-diacyl-sn-glycero-3-phosphoethanolamine + CO2 [RHEA:20828]
